L-leucine biosynthesis in Hydrogenophaga pseudoflava

Class: Amino-acid biosynthesis. Proteins placed by automatic annotation (unreviewed entries).

Sub-pathway: L-leucine from 3-methyl-2-oxobutanoate
Step 1 of 4: 2-isopropylmalate synthase (EC 2.3.3.13). Genes: leuA (HPF_14130, A0A4P6X211)
  3-methyl-2-oxobutanoate + acetyl-CoA + H2O = (2S)-2-isopropylmalate + CoA + H(+) [RHEA:21524]
Step 2 of 4: 3-isopropylmalate dehydratase (EC 4.2.1.33). Genes: leuC (HPF_06905, A0A4P6WYC5), leuD1 (HPF_06895, A0A4V1ABB7)
  (2R,3S)-3-isopropylmalate = (2S)-2-isopropylmalate [RHEA:32287]
Step 3 of 4: 3-isopropylmalate dehydrogenase (EC 1.1.1.85). Genes: leuB (HPF_06890, A0A4P6WU91)
  (2R,3S)-3-isopropylmalate + NAD(+) = 4-methyl-2-oxopentanoate + CO2 + NADH [RHEA:32271]
Step 4 of 4: branched-chain-amino-acid transaminase (EC 2.6.1.42). Genes: ilvE (HPF_01645, A0A4P6WYJ5)
  L-leucine + 2-oxoglutarate = 4-methyl-2-oxopentanoate + L-glutamate [RHEA:18321]
  L-valine + 2-oxoglutarate = 3-methyl-2-oxobutanoate + L-glutamate [RHEA:24813]
  L-isoleucine + 2-oxoglutarate = (S)-3-methyl-2-oxopentanoate + L-glutamate [RHEA:24801]
